MapMan bin: Protein translocation > mitochondrion > inner mitochondrion membrane TIM translocation system > component Tim44
Species: Pisum sativum
Database: MapMan bin assignment (PLAZA 5.0)
Identifier: 23.2.3.3
Parent bin: Protein translocation > mitochondrion > inner mitochondrion membrane TIM translocation system

Genes assigned to this bin (1):
- Psat7g228960
